Organism: Chitinophaga lutea. Proteins placed by automatic annotation (unreviewed entries).

Sub-pathway: L-alanine and anthranilate from L-kynurenine
Step 1 of 1: kynureninase (EC 3.7.1.3). Genes: kynU (EGT74_02710, A0A3N4Q240)
  3-hydroxy-L-kynurenine + H2O = 3-hydroxyanthranilate + L-alanine + H(+) [RHEA:25143]
  L-kynurenine + H2O = anthranilate + L-alanine + H(+) [RHEA:16813]

Pathway: L-kynurenine degradation (amino-acid degradation) in Chitinophaga lutea.
